Coenzyme metabolism > tetrahydrofolate metabolism > dihydrofolate synthetase
Triticum dicoccoides, MapMan bin assignment (PLAZA 5.0)

Identifier: 7.5.4
Parent bin: Coenzyme metabolism > tetrahydrofolate metabolism

Genes assigned to this bin (2):
- LOC119298867 (dihydrofolate synthetase-like)
- LOC119307138 (dihydrofolate synthetase-like)
